Organism: Hordeum vulgare
Source: MapMan bin assignment (PLAZA 5.0)

Genes assigned to this bin (2):
- Horvu_MOREX_1H01G582200
- Horvu_MOREX_3H01G411200

MapMan bin: Protein homeostasis > ubiquitin-proteasome system > ubiquitin-fold protein conjugation > Cullin-based ubiquitylation complexes > CUL4-DDB1 E3 ubiquitin ligase complexes > substrate adaptor activities > COP1-SPA substrate adaptor subcomplex > regulator component SPA
Identifier: 19.2.2.8.3.4.4.2
Parent bin: Protein homeostasis > ubiquitin-proteasome system > ubiquitin-fold protein conjugation > Cullin-based ubiquitylation complexes > CUL4-DDB1 E3 ubiquitin ligase complexes > substrate adaptor activities > COP1-SPA substrate adaptor subcomplex
